IMP biosynthesis via de novo pathway in Wuchereria bancrofti

Class: Purine metabolism. Proteins placed by automatic annotation (unreviewed entries).

Other members. Genes: WBA_LOCUS10211 (J9BEA2)
